Organism: Skermanella stibiiresistens SB22. Proteins placed by automatic annotation (unreviewed entries).

Member: glycerol-3-phosphate dehydrogenase [NAD(P)(+)] (EC 1.1.1.94); glycerol-3-phosphate dehydrogenase (NAD(+)) (EC 1.1.1.8). Genes: gpsA (N825_35215, W9H370)
  sn-glycerol 3-phosphate + NAD(+) = dihydroxyacetone phosphate + NADH + H(+) [RHEA:11092]
  sn-glycerol 3-phosphate + NADP(+) = dihydroxyacetone phosphate + NADPH + H(+) [RHEA:11096]

Pathway: glycerophospholipid metabolism (membrane lipid metabolism) in Skermanella stibiiresistens SB22.
